# Protein homeostasis > ubiquitin-proteasome system > membrane-associated protein degradation > ER-associated protein degradation (ERAD) > substrate processing > ubiquitin-binding adaptor (UFD3)

Organism: Cucumis sativus
Source: MapMan bin assignment (MapMan store resource 536)

Genes assigned to this bin (1):
- csav3_7g010210

Identifier: 19.2.4.2.3.2
Parent bin: Protein homeostasis > ubiquitin-proteasome system > membrane-associated protein degradation > ER-associated protein degradation (ERAD) > substrate processing
